Methionine biosynthesis in Ignisphaera aggregans DSM 17230

Genome GCA_000145985.1 (Crenarchaeota); 4 of 10 orthologous groups present.

- ThrA, Homoserine dehydrogenase (COG0460; EC 1.1.1.3): Igag_1758 (ADM28555.1, 349 aa)
- MetC, Cystathionine gamma-synthase (COG0626; EC 2.5.1.48): Igag_1348 (ADM28151.1, 388 aa)
- MetE, Methionine synthase II (cobalamin-independent) (COG0620; EC 2.1.1.14): Igag_0284 (ADM27132.1, 324 aa), Igag_0649 (ADM27481.1, 336 aa), Igag_0650 (ADM27482.1, 341 aa)
- MetK2, Archaeal S-adenosylmethionine synthetase (COG1812; EC 2.5.1.6): Igag_1529 (ADM28331.1, 404 aa)
Not found in this genome: MetA (COG1897), MET2 (COG2021), MET17 (COG2873), MetH1 (COG0646), MetH2 (COG1410), MetK (COG0192)
